Cofactor and Prosthetic Group Biosynthesis in Lysobacter daejeonensis GH1 9
Subsystem of EMBL GEMs Lysobacter daejeonensis GH1 9, a genome-scale metabolic model of Lysobacter daejeonensis GH1 9. It holds 119 reactions and 107 genes.
The model file names no subsystems; reactions are grouped by the subsystem or pathway that their identifiers have in BiGG, VMH, KEGG or MetaCyc, so a group may be only a fragment of its pathway.

- 4-amino-4-deoxychorismate -> 4-Aminobenzoate + H+ + Pyruvate in the cytosol. 4-aminobenzoate synthase (EC 4.1.3.38), encoded by WP_036135374.1 or WP_084087215.1.
- 4-Aminobenzoate + 6-hydroxymethyl-dihydropterin pyrophosphate -> Dihydropteroate + Diphosphate in the cytosol. Dihydropteroate synthase (EC 2.5.1.15), encoded by WP_036135235.1.
- ATP + Dihydropteroate + L-Glutamate -> ADP + 7,8-Dihydrofolate + H+ + Phosphate in the cytosol. Dihydrofolate synthase (EC 6.3.2.17), encoded by WP_036137896.1.
- 7,8-Dihydrofolate + H+ + NADPH <-> NADP+ + 5,6,7,8-Tetrahydrofolate in the cytosol. Dihydrofolate reductase (EC 1.5.1.3), encoded by WP_036138374.1.
- Glyceraldehyde 3-phosphate + H+ + Pyruvate -> CO2 + 1-deoxy-D-xylulose 5-phosphate in the cytosol. 1-deoxy-D-xylulose 5-phosphate synthase (EC 2.2.1.7), encoded by WP_036133986.1.
- 1-deoxy-D-xylulose 5-phosphate + H+ + NADPH -> 2-C-methyl-D-erythritol 4-phosphate + NADP+ in the cytosol. 1-deoxy-D-xylulose reductoisomerase (EC 1.1.1.267), encoded by WP_084087066.1.
- 2-C-methyl-D-erythritol 4-phosphate + CTP + H+ -> 4-(cytidine 5'-diphospho)-2-C-methyl-D-erythritol + Diphosphate in the cytosol. 2-C-methyl-D-erythritol 4-phosphate cytidylyltransferase (EC 2.7.7.60), encoded by WP_036135211.1.
- 4-(cytidine 5'-diphospho)-2-C-methyl-D-erythritol + ATP -> 2-phospho-4-(cytidine 5'-diphospho)-2-C-methyl-D-erythritol + ADP + H+ in the cytosol. 4-(cytidine 5'-diphospho)-2-C-methyl-D-erythritol kinase (EC 2.7.1.148), encoded by WP_084087518.1.
- 2-phospho-4-(cytidine 5'-diphospho)-2-C-methyl-D-erythritol -> 2-C-methyl-D-erythritol 2,4-cyclodiphosphate + CMP in the cytosol. 2-C-methyl-D-erythritol 2,4-cyclodiphosphate synthase (EC 4.6.1.12), encoded by WP_036135213.1.
- 2-C-methyl-D-erythritol 2,4-cyclodiphosphate + NADH -> 1-hydroxy-2-methyl-2-(E)-butenyl 4-diphosphate + H2O + NAD+ in the cytosol. 2C-methyl-D-erythritol 2,4 cyclodiphosphate dehydratase, encoded by WP_052107995.1.
- H+ + 1-hydroxy-2-methyl-2-(E)-butenyl 4-diphosphate + NADH -> Dimethylallyl diphosphate + H2O + NAD+ in the cytosol. 1-hydroxy-2-methyl-2-(E)-butenyl 4-diphosphate reductase (dmpp) (EC 1.17.1.2), encoded by WP_036133723.1 or WP_036134247.1.
- Dimethylallyl diphosphate + Isopentenyl diphosphate -> Geranyl diphosphate + Diphosphate in the cytosol. Dimethylallyltranstransferase (EC 2.5.1.1), encoded by WP_036134128.1.
- Geranyl diphosphate + Isopentenyl diphosphate -> Farnesyl diphosphate + Diphosphate in the cytosol. Geranyltranstransferase (EC 2.5.1.10), encoded by WP_036134128.1.
- Farnesyl diphosphate + H2O + Protoheme -> Heme O + Diphosphate in the cytosol. Heme O synthase (EC 2.5.1.-), encoded by WP_036137220.1.
- Farnesyl diphosphate + 5 Isopentenyl diphosphate -> All-trans-Octaprenyl diphosphate + 5 Diphosphate in the cytosol. Octaprenyl pyrophosphate synthase (EC 2.5.1.90), encoded by WP_036136856.1.
- 1,4-Dihydroxy-2-naphthoate + H+ + All-trans-Octaprenyl diphosphate -> 2-Demethylmenaquinol 8 + CO2 + Diphosphate in the cytosol. 1,4-dihydroxy-2-naphthoate octaprenyltransferase (EC 2.5.1.74), no gene assigned.
- 2-Demethylmenaquinol 8 + S-Adenosyl-L-methionine -> S-Adenosyl-L-homocysteine + H+ + Menaquinol 8 in the cytosol. S-adenosylmethione:2-demthylmenaquinole methyltransferase (menaquinone 8) (EC 2.1.1.163), encoded by WP_036134441.1 or WP_036139971.1.
- 4-Hydroxybenzoate + All-trans-Octaprenyl diphosphate -> 3-Octaprenyl-4-hydroxybenzoate + Diphosphate in the cytosol. Hydroxybenzoate octaprenyltransferase (EC 2.5.1.39), encoded by WP_036139449.1.
- 3-Octaprenyl-4-hydroxybenzoate + H+ -> 2-Octaprenylphenol + CO2 in the cytosol. Octaprenyl-hydroxybenzoate decarboxylase (EC 4.1.1.98), encoded by WP_036139054.1.
- 2-Octaprenylphenol + 0.5 O2 -> 2-Octaprenyl-6-hydroxyphenol in the cytosol. 2-Octaprenylphenol hydroxylase, encoded by WP_036138133.1.
- Farnesyl diphosphate + 8 Isopentenyl diphosphate -> 8 Diphosphate + Undecaprenyl diphosphate in the cytosol. Undecaprenyl diphosphate synthase (EC 2.5.1, 2.5.1.31, 2.5.1.), encoded by WP_052107808.1.
- H+ + 1-hydroxy-2-methyl-2-(E)-butenyl 4-diphosphate + NADH -> H2O + Isopentenyl diphosphate + NAD+ in the cytosol. 1-hydroxy-2-methyl-2-(E)-butenyl 4-diphosphate reductase (ipdp) (EC 1.17.1.2), encoded by WP_036133723.1 or WP_036134247.1.
- 1-deoxy-D-xylulose 5-phosphate + NAD+ + O-Phospho-4-hydroxy-L-threonine -> CO2 + H+ + 2 H2O + NADH + Pyridoxine 5'-phosphate + Phosphate in the cytosol. Pyridoxine 5'-phosphate synthase, encoded by WP_036138308.1 and WP_036139328.1.
- O2 + Pyridoxine 5'-phosphate -> Hydrogen peroxide + Pyridoxal 5'-phosphate in the cytosol. Pyridoxine 5'-phosphate oxidase (EC 1.4.3.5), encoded by WP_036134912.1 or WP_036137080.1.
- D-Alanine + Pyridoxal 5'-phosphate -> Pyridoxamine 5'-phosphate + Pyruvate in the cytosol. D-alanine transaminase, encoded by WP_036137705.1 or WP_036138486.1 or (WP_036137705.1 and WP_036138486.1).
- H2O + Pyridoxamine 5'-phosphate -> Phosphate + Pyridoxamine in the cytosol. Hypothetical enyme (EC 3.1.3.74), no gene assigned.
- H2O + O2 + Pyridoxamine 5'-phosphate -> Hydrogen peroxide + Ammonium + Pyridoxal 5'-phosphate in the cytosol. Pyridoxamine 5'-phosphate oxidase (EC 1.4.3.5), encoded by WP_036134912.1 or WP_036137080.1.
- L-Alanine + Pyridoxal 5'-phosphate -> Pyridoxamine 5'-phosphate + Pyruvate in the cytosol. Alanine transaminase, encoded by WP_036137705.1 or WP_036138486.1 or (WP_036137705.1 and WP_036138486.1).
- ATP + L-Cysteine + 1-deoxy-D-xylulose 5-phosphate + L-Tyrosine -> 4-Methyl-5-(2-phosphoethyl)-thiazole + L-Alanine + AMP + CO2 + H+ + H2O + Diphosphate + 4-Hydroxy-benzyl alcohol in the cytosol. Thiazole phosphate synthesis, encoded by WP_036138495.1.
- 2-Methyl-4-amino-5-hydroxymethylpyrimidine diphosphate + 4-Methyl-5-(2-phosphoethyl)-thiazole + H+ -> Diphosphate + Thiamin monophosphate in the cytosol. Thiamine-phosphate diphosphorylase (EC 2.5.1.3), encoded by WP_036134855.1.
- ATP + Thiamin monophosphate -> ADP + Thiamine diphosphate in the cytosol. Thiamine-phosphate kinase (EC 2.7.4.16), encoded by WP_036138495.1.
- H2O + Thiamine diphosphate -> H+ + Phosphate + Thiamin monophosphate in the cytosol. Thiamin pyrophosphatase (EC 3.6.1.15), encoded by WP_036133374.1.
- 2-Demethylmenaquinone 8 + S-Adenosyl-L-methionine -> S-Adenosyl-L-homocysteine + H+ + Menaquinone 8 in the cytosol. S-adenosylmethione:2-demethylmenaquinone methyltransferase, encoded by WP_036139971.1.
- L-Aspartate + Menaquinone 8 -> H+ + Iminoaspartate + Menaquinol 8 in the cytosol. L-aspartate oxidase, encoded by WP_052108218.1.
- Dihydroxyacetone phosphate + Iminoaspartate -> 2 H2O + Phosphate + Quinolinate in the cytosol. Quinolinate synthase (EC 2.5.1.72), encoded by WP_036139039.1.
- 2 H+ + 5-Phospho-alpha-D-ribose 1-diphosphate + Quinolinate -> CO2 + Nicotinate D-ribonucleotide + Diphosphate in the cytosol. Nicotinate-nucleotide diphosphorylase (carboxylating) (EC 2.4.2.19), encoded by WP_084087037.1.
- 5-amino-1-(5-phospho-D-ribosyl)imidazole + H2O -> 4-Amino-2-methyl-5-phosphomethylpyrimidine + 2 Formate + 4 H+ in the cytosol. 4-amino-2-methyl-5-phosphomethylpyrimidine synthetase, encoded by WP_036136638.1.
- 4-Amino-2-methyl-5-phosphomethylpyrimidine + ATP -> 2-Methyl-4-amino-5-hydroxymethylpyrimidine diphosphate + ADP in the cytosol. Phosphomethylpyrimidine kinase (EC 2.7.4.7), encoded by WP_036134855.1.
- 2-Methyl-4-amino-5-hydroxymethylpyrimidine diphosphate + H2O -> 4-Amino-2-methyl-5-phosphomethylpyrimidine + H+ + Phosphate in the cytosol. 2-Methyl-4-amino-5-hydroxymethylpyrimidine diphosphatase, encoded by WP_036133374.1.
- 5-amino-1-(5-phospho-D-ribosyl)imidazole + H2O + NAD+ -> 4-Amino-2-methyl-5-phosphomethylpyrimidine + 2 Formate + 3 H+ + NADH in the cytosol. 4-amino-2-methyl-5-phosphomethylpyrimidine synthetase, encoded by WP_036136638.1.
- L-Aspartate + H+ -> Beta-Alanine + CO2 in the cytosol. Aspartate 1-decarboxylase (EC 4.1.1.15), encoded by WP_036134903.1 or WP_036139058.1.
- Beta-Alanine + ATP + (R)-Pantoate -> AMP + H+ + (R)-Pantothenate + Diphosphate in the cytosol. Pantothenate synthase (EC 6.3.2.1), encoded by WP_036134900.1.
- ATP + (R)-Pantothenate -> D-4'-Phosphopantothenate + ADP + H+ in the cytosol. Pantothenate kinase (EC 2.7.1.33), encoded by WP_036138878.1.
- L-Aspartate + Ubiquinone-8 -> H+ + Iminoaspartate + Ubiquinol-8 in the cytosol. L-aspartate oxidase, encoded by WP_052108218.1.
- L-Aspartate + Fumarate -> H+ + Iminoaspartate + Succinate in the cytosol. L-aspartate oxidase (EC 1.5.99), encoded by WP_052108218.1.
- L-Aspartate + O2 -> H+ + Hydrogen peroxide + Iminoaspartate in the cytosol. L-aspartate oxidase (EC 1.4.3.16), encoded by WP_052108218.1.
- L-Cysteine + Dethiobiotin -> L-Alanine + Biotin + 2 H+ in the cytosol. Biotin synthase (ala-L producing), encoded by WP_084087656.1.
- Dethiobiotin + 2 Sulfur <-> Biotin + Hydrogen sulfide in the cytosol. Biotin synthase (EC 2.8.1.6), no gene assigned.
- S-Adenosyl-L-methionine + Dethiobiotin + Sulfur -> Biotin + 5'-Deoxyadenosine + H+ + L-Methionine in the cytosol. Biotin synthase (EC 2.8.1.6), encoded by WP_084087656.1.
- 5'-Deoxyadenosine + H2O -> 5'-deoxyribose + Adenine in the cytosol. 5'-deoxyadenosine nuclosidase, no gene assigned.
- D-Ribulose 5-phosphate -> 3,4-dihydroxy-2-butanone 4-phosphate + Formate + H+ in the cytosol. 3,4-Dihydroxy-2-butanone-4-phosphate synthase (EC 4.1.99.12), encoded by WP_036138391.1.
- 4-(1-D-Ribitylamino)-5-aminouracil + 3,4-dihydroxy-2-butanone 4-phosphate -> 6,7-Dimethyl-8-(1-D-ribityl)lumazine + 2 H2O + Phosphate in the cytosol. Riboflavin synthase (EC 2.5.1.78), encoded by WP_036138393.1.
- 2 6,7-Dimethyl-8-(1-D-ribityl)lumazine -> 4-(1-D-Ribitylamino)-5-aminouracil + Riboflavin in the cytosol. Riboflavin synthase (EC 2.5.1.9), encoded by WP_084087527.1.
- ATP + Riboflavin -> ADP + FMN + H+ in the cytosol. Riboflavin kinase (EC 2.7.1.26), encoded by WP_036134241.1 or WP_052108252.1.
- ATP + FMN + H+ -> FAD + Diphosphate in the cytosol. FMN adenylyltransferase (EC 2.7.7.2), encoded by WP_036134241.1.
- FMN + H+ + NADPH -> Reduced FMN + NADP+ in the cytosol. FMN reductase (EC 1.5.1.39), encoded by WP_036133613.1.
- D-Erythrose 4-phosphate + H2O + NAD+ <-> 4-Phospho-D-erythronate + 2 H+ + NADH in the cytosol. Erythrose 4-phosphate dehydrogenase (EC 1.2.1.72), encoded by WP_036135032.1 or WP_036135589.1.
- 4-Phospho-D-erythronate + NAD+ <-> H+ + NADH + 2-Oxo-3-hydroxy-4-phosphobutanoate in the cytosol. Erythronate 4-phosphate (4per) dehydrogenase (EC 1.1.1.290), no gene assigned.
- L-Glutamate + 2-Oxo-3-hydroxy-4-phosphobutanoate <-> 2-Oxoglutarate + O-Phospho-4-hydroxy-L-threonine in the cytosol. O-Phospho-4-hydroxy-L-threonine:2-oxoglutarate aminotransferase (EC 2.6.1.52), encoded by WP_036137420.1.
- H2O + O-Phospho-4-hydroxy-L-threonine -> 4-Hydroxy-L-threonine + Phosphate in the cytosol. 4-Hydroxy-L-threonine synthase (EC 4.2.3.1), encoded by WP_036136633.1.
- 4-Hydroxy-L-threonine + ATP -> ADP + H+ + O-Phospho-4-hydroxy-L-threonine in the cytosol. 4-Hydroxy-L-threonine kinase (EC 2.7.1), encoded by WP_052108016.1.
- ATP + GDP -> AMP + H+ + Guanosine 3',5'-bis(diphosphate) in the cytosol. GDP diphosphokinase (EC 2.7.6.5), encoded by WP_036135662.1 or WP_036136816.1.
- H2O + Guanosine 3',5'-bis(diphosphate) -> GDP + Diphosphate in the cytosol. Guanosine-3',5'-bis(diphosphate) 3'-diphosphatase (EC 3.1.7.2), encoded by WP_036135662.1.
- ATP + L-Cysteine + L-Glutamate -> ADP + Gamma-L-Glutamyl-L-cysteine + H+ + Phosphate in the cytosol. Gamma-glutamylcysteine synthetase (EC 6.3.2.2), no gene assigned.
- ATP + Gamma-L-Glutamyl-L-cysteine + Glycine -> ADP + Reduced glutathione + H+ + Phosphate in the cytosol. Glutathione synthetase (EC 6.3.2.3), encoded by WP_036139270.1.
- Formaldehyde + Reduced glutathione <-> Hydroxymethylglutathione in the cytosol. Formaldehyde glutathione ligase (spontaneous) (EC 4.4.1.22), spontaneous (no gene).
- Hydroxymethylglutathione + NAD+ <-> S-Formylglutathione + H+ + NADH in the cytosol. Formaldehyde dehydrogenase (EC 1.1.1, 1.1.1.284), encoded by WP_036137157.1.
- S-Formylglutathione + H2O -> Formate + Reduced glutathione + H+ in the cytosol. S-Formylglutathione hydralase (EC 3.1.2.12), encoded by WP_036137154.1.
- Oxidized glutathione + H+ + NADPH <-> 2 Reduced glutathione + NADP+ in the cytosol. Glutathione oxidoreductase (EC 1.8.1.7), encoded by WP_036138751.1.
- Reduced glutathione + H2O -> Cys-Gly + L-Glutamate in the periplasm. Glutathione hydralase (periplasmic) (EC 3.4.19, 3.4.19.13), encoded by WP_052107819.1.
- GTP + H2O -> 2-Amino-4-hydroxy-6-(erythro-1,2,3-trihydroxypropyl)dihydropteridine triphosphate + Formate + H+ in the cytosol. GTP cyclohydrolase I (EC 3.5.4.16), encoded by WP_036135258.1 or WP_036139351.1 or WP_084087316.1.
- 2-Amino-4-hydroxy-6-(erythro-1,2,3-trihydroxypropyl)dihydropteridine triphosphate + H2O -> Dihydroneopterin monophosphate + H+ + Diphosphate in the cytosol. Dihydroneopterin triphosphate pyrophosphatase (EC 3.6.1.67), encoded by WP_036136811.1 or WP_036138980.1 or WP_036139005.1.
- Dihydroneopterin monophosphate + H2O -> Dihydroneopterin + Phosphate in the cytosol. Dihydroneopterin monophosphate dephosphorylase (EC 3.6.1.-), encoded by WP_036136811.1 or WP_036138980.1 or WP_036139005.1.
- Dihydroneopterin <-> 6-hydroxymethyl dihydropterin + Glycolaldehyde in the cytosol. Dihydroneopterin aldolase reversible (EC 4.1.2.25), encoded by WP_036137202.1.
- 6-hydroxymethyl dihydropterin + ATP -> 6-hydroxymethyl-dihydropterin pyrophosphate + AMP + H+ in the cytosol. 6-hydroxymethyl-dihydropterin pyrophosphokinase (EC 2.7.6.3), encoded by WP_036137199.1 or WP_084087149.1.
- GTP + 3 H2O -> 2,5-Diamino-6-(ribosylamino)-4-(3H)-pyrimidinone 5'-phosphate + Formate + 2 H+ + Diphosphate in the cytosol. GTP cyclohydrolase II (25drapp) (EC 3.5.4.25), no gene assigned.
- 2,5-Diamino-6-(ribosylamino)-4-(3H)-pyrimidinone 5'-phosphate + H+ + H2O -> 5-Amino-6-(5'-phosphoribosylamino)uracil + Ammonium in the cytosol. Diaminohydroxyphosphoribosylaminopryrimidine deaminase (25drapp) (EC 3.5.4.26), encoded by WP_036138389.1.
- 5-Amino-6-(5'-phosphoribosylamino)uracil + H+ + NADPH -> 5-Amino-6-(5'-phosphoribitylamino)uracil + NADP+ in the cytosol. 5-amino-6-(5-phosphoribosylamino)uracil reductase (EC 1.1.1.193), encoded by WP_036138389.1.
- 5-Amino-6-(5'-phosphoribitylamino)uracil + H2O -> 4-(1-D-Ribitylamino)-5-aminouracil + Phosphate in the cytosol. Pyrimidine phosphatase (EC 3.1.3.-), no gene assigned.
- ATP + GTP -> AMP + Guanosine 3'-diphosphate 5'-triphosphate + H+ in the cytosol. GTP diphosphokinase (EC 2.7.6.5), encoded by WP_036136306.1 or WP_036136816.1.
- Guanosine 3'-diphosphate 5'-triphosphate + H2O -> GTP + Diphosphate in the cytosol. Guanosine 3'-diphosphate 5'-triphosphate 3'-diphosphatase (EC 3.1.7.2), encoded by WP_036135662.1.
- Guanosine 3'-diphosphate 5'-triphosphate + H2O -> H+ + Phosphate + Guanosine 3',5'-bis(diphosphate) in the cytosol. Guanosine-5'-triphosphate,3'-diphosphate diphosphatase (EC 3.6.1.40), encoded by WP_036135315.1.
- 4-Amino-5-hydroxymethyl-2-methylpyrimidine + ATP -> 4-Amino-2-methyl-5-phosphomethylpyrimidine + ADP + H+ in the cytosol. Hydroxymethylpyrimidine kinase (ATP) (EC 2.7.1.49), encoded by WP_036134855.1.
- H+ + Octanoyl-ACP (n-C8:0ACP) -> Acyl carrier protein + Octanoate (protein bound) in the cytosol. Lipoyl(octanoyl) transferase, encoded by WP_036140151.1.
- [4Fe-4S] iron-sulfur cluster + 2 S-Adenosyl-L-methionine + H+ + NAD+ + Octanoate (protein bound) -> [2Fe-2S] iron-sulfur cluster + 2 5'-Deoxyadenosine + 2 Fe2+ + Lipoate (protein bound) + 2 L-Methionine + NADH in the cytosol. Lipoate synthase, encoded by WP_036140128.1.
- [2Fe-2S] iron-sulfur cluster + S-Adenosyl-L-methionine + Dethiobiotin -> [2Fe-1S] desulfurated iron-sulfur cluster + Biotin + 5'-Deoxyadenosine + H+ + L-Methionine in the cytosol. Biotin synthase, encoded by WP_084087656.1.
- [2Fe-1S] desulfurated iron-sulfur cluster + ATP + H2O + SufBCD scaffold complex + SufSE with bound sulfur -> ADP + 5 H+ + Phosphate + SufBCD with bound [2Fe-2S] cluster + SufSE sulfur acceptor complex in the cytosol. SUF [2Fe-2S] regeneration, encoded by WP_036136413.1 and WP_036136877.1 and WP_036136881.1 and WP_036137048.1 and WP_084087366.1.
- ATP + FADH2 + 2 Fe2+ + H2O + SufBCD with bound [2Fe-2S] cluster + 2 SufSE with bound sulfur -> ADP + FAD + 7 H+ + Phosphate + SufBCD with two bound [2Fe-2S] clusters + 2 SufSE sulfur acceptor complex in the cytosol. SUF [2Fe-2S] Synthesis II, no gene assigned.
- FADH2 + 2 H+ + SufBCD with two bound [2Fe-2S] clusters -> FAD + SufBCD with bound [4Fe-4S] cluster in the cytosol. SUF [4Fe-4S] Reduction, encoded by WP_036136877.1 and WP_036136881.1 and WP_036137048.1.
- 4 H+ + SufBCD with bound [4Fe-4S] cluster -> [4Fe-4S] iron-sulfur cluster + SufBCD scaffold complex in the cytosol. SUF [4Fe-4S] Transfer, encoded by WP_036136214.1 and WP_036136877.1 and WP_036136881.1 and WP_036137048.1.
- L-Cysteine + SufSE sulfur acceptor complex -> L-Alanine + SufSE with bound sulfur in the cytosol. SUF Cysteine desulfuration, encoded by WP_036136413.1 and WP_084087366.1.
- 4 H+ + SufBCD with bound [2Fe-2S] cluster -> [2Fe-2S] iron-sulfur cluster + SufBCD scaffold complex in the cytosol. SUF [2Fe-2S] Transfer, encoded by WP_036136214.1 and WP_036136877.1 and WP_036136881.1 and WP_036137048.1.
- Fe2+ + Protoporphyrin -> 2 H+ + Protoheme in the cytosol. Ferrochelatase (EC 4.99.1.1), encoded by WP_036139754.1.
- Fe2+ + Sirohydrochlorin -> 3 H+ + Siroheme in the cytosol. Sirohydrochlorin ferrochelatase (EC 4.99.1.4), encoded by WP_036136903.1.
- 3-Methyl-2-oxobutanoate + H2O + 5,10-Methylenetetrahydrofolate -> 2-Dehydropantoate + 5,6,7,8-Tetrahydrofolate in the cytosol. 3-methyl-2-oxobutanoate hydroxymethyltransferase (EC 2.1.2.11), encoded by WP_036134897.1.
- 2-Dehydropantoate + H+ + NADPH -> NADP+ + (R)-Pantoate in the cytosol. 2-dehydropantoate 2-reductase (EC 1.1.1.169), encoded by WP_036134002.1 or WP_052108015.1.
- H2O + NAD+ -> AMP + 2 H+ + NMN in the cytosol. NAD diphosphatase (EC 3.6.1.9), encoded by WP_036136093.1 or WP_052108027.1.
- ATP + H+ + NMN -> NAD+ + Diphosphate in the cytosol. Nicotinamide-nucleotide adenylyltransferase (EC 2.7.7.18), encoded by WP_036138733.1 or WP_052107804.1.
- ATP + NAD+ -> ADP + H+ + NADP+ in the cytosol. NAD kinase (EC 2.7.1.23), encoded by WP_036136172.1.
- ATP + Deamino-NAD+ + Ammonium -> AMP + H+ + NAD+ + Diphosphate in the cytosol. NAD synthase (nh3) (EC 6.3.1.5), encoded by WP_036133371.1 or WP_036136829.1 or WP_084087147.1.
- H2O + NMN -> Phosphate + N Ribosylnicotinamide C11H15N2O5 in the extracellular space. Nmn hydrolysis (EC 3.1.3.5), encoded by WP_036138969.1.
- O-Succinylbenzoyl-CoA -> CoA + 1,4-Dihydroxy-2-naphthoate in the cytosol. Naphthoate synthase (EC 4.1.3.36), encoded by WP_036138803.1.
- N-((R)-4-Phosphopantothenoyl)-L-cysteine + H+ -> CO2 + Pantetheine 4'-phosphate in the cytosol. Phosphopantothenoylcysteine decarboxylase (EC 4.1.1.36), no gene assigned.
- ATP + H+ + Pantetheine 4'-phosphate -> Dephospho-CoA + Diphosphate in the cytosol. Pantetheine-phosphate adenylyltransferase (EC 2.7.7.3), encoded by WP_036134038.1.
- ATP + Dephospho-CoA -> ADP + CoA + H+ in the cytosol. Dephospho-CoA kinase (EC 2.7.1.24), encoded by WP_036138511.1.
- ATP + Pyridoxal -> ADP + H+ + Pyridoxal 5'-phosphate in the cytosol. Pyridoxal kinase (EC 2.7.1.35), no gene assigned.
- ATP + N Ribosylnicotinamide C11H15N2O5 -> ADP + H+ + NMN in the cytosol. Ribosylnicotinamide kinase (EC 2.7.1.22), no gene assigned.
- Coproporphyrinogen III + 2 H+ + O2 -> 2 CO2 + 2 H2O + Protoporphyrinogen IX in the cytosol. Coproporphyrinogen oxidase (O2 required) (EC 1.3.3.3), encoded by WP_036137533.1.
- 1.5 O2 + Protoporphyrinogen IX -> 3 H2O + Protoporphyrin in the cytosol. Protoporphyrinogen oxidase (aerobic) (EC 1.3.3.4), encoded by WP_036138272.1 or WP_036138725.1.
- 2 S-Adenosyl-L-methionine + Coproporphyrinogen III -> 2 CO2 + 2 5'-Deoxyadenosine + 2 L-Methionine + Protoporphyrinogen IX in the cytosol. Oxygen Independent coproporphyrinogen-III oxidase (EC 1.3.99.22), encoded by WP_036134852.1 or WP_036135670.1.
- L-Glutamate 1-semialdehyde <-> 5-Amino-4-oxopentanoate in the cytosol. Glutamate-1-semialdehyde aminotransferase (EC 5.4.3.8), encoded by WP_036136669.1.
- 2 5-Amino-4-oxopentanoate -> H+ + 2 H2O + Porphobilinogen in the cytosol. Porphobilinogen synthase (EC 4.2.1.24), encoded by WP_036137602.1.
- H2O + 4 Porphobilinogen -> Hydroxymethylbilane + 4 Ammonium in the cytosol. Hydroxymethylbilane synthase (EC 4.3.1.8), encoded by WP_036140251.1.
- Hydroxymethylbilane -> H2O + Uroporphyrinogen III in the cytosol. Uroporphyrinogen-III synthase (EC 4.2.1.75), no gene assigned.
- 2 S-Adenosyl-L-methionine + Uroporphyrinogen III -> 2 S-Adenosyl-L-homocysteine + Dihydrosirohydrochlorin + H+ in the cytosol. Uroporphyrinogen methyltransferase (EC 2.1.1.107), encoded by WP_036136903.1.
- Dihydrosirohydrochlorin + NAD+ -> H+ + NADH + Sirohydrochlorin in the cytosol. Sirohydrochlorin dehydrogenase (NAD) (EC 1.3.1.76), encoded by WP_036136903.1.
- 4 H+ + Uroporphyrinogen III -> 4 CO2 + Coproporphyrinogen III in the cytosol. Uroporphyrinogen decarboxylase (uroporphyrinogen III) (EC 4.1.1.37), encoded by WP_036137011.1.
- L-Glutamyl-tRNA(Glu) + H+ + NADPH -> L-Glutamate 1-semialdehyde + NADP+ + TRNA (Glu) in the cytosol. Glutamyl-tRNA reductase (EC 1.2.1.70), encoded by WP_036138230.1.
- ATP + L-Glutamate + TRNA (Glu) -> AMP + L-Glutamyl-tRNA(Glu) + Diphosphate in the cytosol. Glutamyl-tRNA synthetase (EC 6.1.1.24), encoded by WP_036137747.1 or WP_052107991.1.